Galactose metabolism in Kaistia soli DSM 19436

Class: Carbohydrate metabolism. Proteins placed by automatic annotation (unreviewed entries).

Member: UDP-glucose 4-epimerase (EC 5.1.3.2). Genes: SAMN02745157_4136 (A0A1M5J8I5)
  UDP-alpha-D-glucose = UDP-alpha-D-galactose [RHEA:22168]
